A KEGG organism pathway
Organism: Populus trichocarpa (black cottonwood) (Eukaryotes > Plants > Eudicots > Willow family)
Genes are placed on KEGG's reference pathway by orthology. The organism may not use every step.

Reaction sequence 1
1. Geranylgeranyl diphosphate <=> ent-Copalyl diphosphate (R02068, EC 5.5.1.13). Catalysed by ent-copalyl diphosphate synthase: 7464838, 7480038.
2. ent-Copalyl diphosphate => ent-Kaurene. ent-Copalyl diphosphate <=> ent-Kaurene + Diphosphate (R05092, EC 4.2.3.19). Catalysed by ent-kaurene synthase: 18101433.
3. ent-Kaurene => Kaur-16-en-18-ol. ent-Kaurene + [Reduced NADPH---hemoprotein reductase] + Oxygen <=> Kaur-16-en-18-ol + [Oxidized NADPH---hemoprotein reductase] + H2O (R06291, EC 1.14.14.86). Catalysed by ent-kaurene oxidase: 18096306.
4. Kaur-16-en-18-ol => Kaur-16-en-18-al. Kaur-16-en-18-ol + [Reduced NADPH---hemoprotein reductase] + Oxygen <=> Kaur-16-en-18-al + [Oxidized NADPH---hemoprotein reductase] + 2 H2O (R06292, EC 1.14.14.86). Catalysed by ent-kaurene oxidase: 18096306.
5. Kaur-16-en-18-al => Kaur-16-en-18-oic acid. Kaur-16-en-18-al + [Reduced NADPH---hemoprotein reductase] + Oxygen <=> Kaur-16-en-18-oic acid + [Oxidized NADPH---hemoprotein reductase] + H2O (R06293, EC 1.14.14.86). Catalysed by ent-kaurene oxidase: 18096306.
6. Kaur-16-en-18-oic acid => ent-7alpha-Hydroxykaur-16-en-19-oic acid. Kaur-16-en-18-oic acid + [Reduced NADPH---hemoprotein reductase] + Oxygen <=> ent-7alpha-Hydroxykaur-16-en-19-oic acid + [Oxidized NADPH---hemoprotein reductase] + H2O (R06294, EC 1.14.14.107). Catalysed by ent-kaurenoic acid monooxygenase: 7464756, 7469386.
7. ent-7alpha-Hydroxykaur-16-en-19-oic acid => Gibberellin A12 aldehyde. ent-7alpha-Hydroxykaur-16-en-19-oic acid + [Reduced NADPH---hemoprotein reductase] + Oxygen <=> Gibberellin A12 aldehyde + [Oxidized NADPH---hemoprotein reductase] + 2 H2O (R06295, EC 1.14.14.107). Catalysed by ent-kaurenoic acid monooxygenase: 7464756, 7469386.
8. Gibberellin A12 aldehyde => Gibberellin A12. Gibberellin A12 aldehyde + [Reduced NADPH---hemoprotein reductase] + Oxygen <=> Gibberellin A12 + [Oxidized NADPH---hemoprotein reductase] + H2O (R06297, EC 1.14.14.107). Catalysed by ent-kaurenoic acid monooxygenase: 7464756, 7469386.

Reaction sequence 2
1. Gibberellin A12 => Gibberellin A15 open lactone. Gibberellin A12 + 2-Oxoglutarate + Oxygen <=> Gibberellin A15 open lactone + Succinate + CO2 (R06322, EC 1.14.11.12). Catalysed by gibberellin-44 dioxygenase: 7454460, 7460983, 7466751, 7466856, 7469184, 7482127, 7488922, 7494026.
2. Gibberellin A15 open lactone => Gibberellin A24. Gibberellin A15 open lactone + 2-Oxoglutarate + Oxygen <=> Gibberellin A24 + Succinate + CO2 + H2O (R06323, EC 1.14.11.12). Catalysed by gibberellin-44 dioxygenase: 7454460, 7460983, 7466751, 7466856, 7469184, 7482127, 7488922, 7494026.
3. Gibberellin A24 => Gibberellin A9. Gibberellin A24 <=> Gibberellin A9 + CO2 (R06326, EC 1.14.11.12). Catalysed by gibberellin-44 dioxygenase: 7454460, 7460983, 7466751, 7466856, 7469184, 7482127, 7488922, 7494026.
4. Gibberellin A9 => Gibberellin A4. Gibberellin A9 + 2-Oxoglutarate + Oxygen <=> Gibberellin A4 + Succinate + CO2 (R06336, EC 1.14.11.15). Catalysed by gibberellin 3beta-dioxygenase: 18100678, 7459001, 7475736, 7486634.
5. New starting compound: Gibberellin A53 => Gibberellin A44 diacid. Gibberellin A53 + 2-Oxoglutarate + Oxygen <=> Gibberellin A44 diacid + Succinate + CO2 (R05097, EC 1.14.11.12). Catalysed by gibberellin-44 dioxygenase: 7454460, 7460983, 7466751, 7466856, 7469184, 7482127, 7488922, 7494026.
6. Gibberellin A44 diacid => Gibberellin A19. Gibberellin A44 diacid + 2-Oxoglutarate + Oxygen <=> Gibberellin A19 + Succinate + CO2 + H2O (R03806, EC 1.14.11.12). Catalysed by gibberellin-44 dioxygenase: 7454460, 7460983, 7466751, 7466856, 7469184, 7482127, 7488922, 7494026.
7. Gibberellin A19 => Gibberellin A20. Gibberellin A19 + 2 2-Oxoglutarate + 2 Oxygen <=> Gibberellin A20 + 3 CO2 + 2 Succinate + H2O (R03807, EC 1.14.11.12). Catalysed by gibberellin-44 dioxygenase: 7454460, 7460983, 7466751, 7466856, 7469184, 7482127, 7488922, 7494026.
8. Gibberellin A20 => Gibberellin A1. Gibberellin A20 + 2-Oxoglutarate + Oxygen <=> Gibberellin A1 + Succinate + CO2 (R03009, EC 1.14.11.15). Catalysed by gibberellin 3beta-dioxygenase: 18100678, 7459001, 7475736, 7486634.

Further reactions
- Geranylgeranyl diphosphate <=> (E,E)-Geranyllinalool. Geranylgeranyl diphosphate + H2O <=> (E,E)-Geranyllinalool + Diphosphate (R10533, EC 4.2.3.144). Catalysed by geranyllinalool synthase: 7494350.
- (E,E)-Geranyllinalool <=> (E,E)-4,8,12-Trimethyltrideca-1,3,7,11-tetraene. (E,E)-Geranyllinalool + [Reduced NADPH---hemoprotein reductase] + Oxygen <=> (E,E)-4,8,12-Trimethyltrideca-1,3,7,11-tetraene + But-3-en-2-one + [Oxidized NADPH---hemoprotein reductase] + 2 H2O (R10562, EC 1.14.14.58). Catalysed by trimethyltridecatetraene/dimethylnonatriene synthase: 18104574, 7494570.
- ent-7alpha-Hydroxykaur-16-en-19-oic acid => 6beta,7beta-Dihydroxykaurenoic acid. ent-7alpha-Hydroxykaur-16-en-19-oic acid + [Reduced NADPH---hemoprotein reductase] + Oxygen <=> 6beta,7beta-Dihydroxykaurenoic acid + [Oxidized NADPH---hemoprotein reductase] + H2O (R06296, EC 1.14.14.107). Catalysed by ent-kaurenoic acid monooxygenase: 7464756, 7469386.
- Gibberellin A4 => Gibberellin A34. Gibberellin A4 + 2-Oxoglutarate + Oxygen <=> Gibberellin A34 + Succinate + CO2 (R06338, EC 1.14.11.13). Catalysed by gibberellin 2beta-dioxygenase: 18095907, 7459116, 7460479, 7462625, 7471090, 7471887, 7479098, 7485437, 7485848, 7490835, 7495200, 7496781.
- Gibberellin A34 <=> Gibberellin A34-catabolite (R06342, EC 1.14.11.13). Catalysed by gibberellin 2beta-dioxygenase: 18095907, 7459116, 7460479, 7462625, 7471090, 7471887, 7479098, 7485437, 7485848, 7490835, 7495200, 7496781.
- Gibberellin A1 => Gibberellin A8. Gibberellin A1 + 2-Oxoglutarate + Oxygen <=> Gibberellin A8 + Succinate + CO2 (R03008, EC 1.14.11.13). Catalysed by gibberellin 2beta-dioxygenase: 18095907, 7459116, 7460479, 7462625, 7471090, 7471887, 7479098, 7485437, 7485848, 7490835, 7495200, 7496781.
- Gibberellin A8 <=> Gibberellin A8-catabolite (R06345, EC 1.14.11.13). Catalysed by gibberellin 2beta-dioxygenase: 18095907, 7459116, 7460479, 7462625, 7471090, 7471887, 7479098, 7485437, 7485848, 7490835, 7495200, 7496781.
- Gibberellin A20 => Gibberellin A29. Gibberellin A20 + 2-Oxoglutarate + Oxygen <=> Gibberellin A29 + Succinate + CO2 (R03809, EC 1.14.11.13). Catalysed by gibberellin 2beta-dioxygenase: 18095907, 7459116, 7460479, 7462625, 7471090, 7471887, 7479098, 7485437, 7485848, 7490835, 7495200, 7496781.
- Gibberellin A29 <=> Gibberellin A29-catabolite (R06344, EC 1.14.11.13). Catalysed by gibberellin 2beta-dioxygenase: 18095907, 7459116, 7460479, 7462625, 7471090, 7471887, 7479098, 7485437, 7485848, 7490835, 7495200, 7496781.
- Gibberellin A9 => Gibberellin A51. Gibberellin A9 + 2-Oxoglutarate + Oxygen <=> Gibberellin A51 + Succinate + CO2 (R06337, EC 1.14.11.13). Catalysed by gibberellin 2beta-dioxygenase: 18095907, 7459116, 7460479, 7462625, 7471090, 7471887, 7479098, 7485437, 7485848, 7490835, 7495200, 7496781.
- Gibberellin A51 <=> Gibberellin A51-catabolite (R06343, EC 1.14.11.13). Catalysed by gibberellin 2beta-dioxygenase: 18095907, 7459116, 7460479, 7462625, 7471090, 7471887, 7479098, 7485437, 7485848, 7490835, 7495200, 7496781.

The pathway described above: Diterpenoid biosynthesis - Populus trichocarpa (black cottonwood)
KEGG pathway pop00904
Class: Metabolism > Metabolism of terpenoids and polyketides

Modules complete in this genome
- Gibberellin A12 biosynthesis, plants, GAPP => GA12 (M00927)
- Gibberellin A4/A1 biosynthesis, plants, GA12/GA53 => GA4/GA1 (M00928)
